Base excision repair - Campylobacter hepaticus
KEGG pathway chw03410
Organism: Campylobacter hepaticus (Prokaryotes > Bacteria > Campylobacterota > Campylobacter)
Derived from the reference map by orthology, which does not show that the pathway is active here.
Only part of this genome's gene assignments is listed here.
Class: Genetic Information Processing > Replication and repair

[Genes]
  xth (A2J15_004165): exodeoxyribonuclease III [K01142; EC 3.1.11.2]
  ligA (A2J15_003690): DNA ligase (NAD+) [K01972; EC 6.5.1.2]
  mutY (A2J15_006620): A/G-specific adenine glycosylase [K03575; EC 3.2.2.31]
  A2J15_005655: uracil-DNA glycosylase [K03648; EC 3.2.2.27]
  recJ (A2J15_005845): single-stranded-DNA-specific exonuclease [K07462; EC 3.1.-.-]
  nth (A2J15_003645): endonuclease III [K10773; EC 3.2.2.-, 4.2.99.18]
